ecHumanGEM (ecModels, model): Fatty acid activation (endoplasmic reticular) (part 3 of 7)
Organism: Homo sapiens
1094 reactions and 11 genes.

reaction | equation | compartment | EC | gene rule | PMID
(reversible) (No4) | 4.6296e-05 prot_Q5FVE4 [cytosol] + pmet_HMR_2962_REV [endoplasmic reticulum] => (13Z)-octadecenoic acid [endoplasmic reticulum] + ATP [endoplasmic reticulum] + CoA [endoplasmic reticulum] | several | - | ACSBG2 | -
(reversible) (No5) | 4.6296e-05 prot_O14975 [cytosol] + pmet_HMR_2962_REV [endoplasmic reticulum] => (13Z)-octadecenoic acid [endoplasmic reticulum] + ATP [endoplasmic reticulum] + CoA [endoplasmic reticulum] | several | - | SLC27A2 | -
(reversible) (No6) | 4.6296e-05 prot_P33121 [cytosol] + pmet_HMR_2962_REV [endoplasmic reticulum] => (13Z)-octadecenoic acid [endoplasmic reticulum] + ATP [endoplasmic reticulum] + CoA [endoplasmic reticulum] | several | - | ACSL1 | -
(reversible) (No7) | 4.6296e-05 prot_Q9UKU0 [cytosol] + pmet_HMR_2962_REV [endoplasmic reticulum] => (13Z)-octadecenoic acid [endoplasmic reticulum] + ATP [endoplasmic reticulum] + CoA [endoplasmic reticulum] | several | - | ACSL6 | -
(reversible) (No8) | 4.6296e-05 prot_Q9ULC5 [cytosol] + pmet_HMR_2962_REV [endoplasmic reticulum] => (13Z)-octadecenoic acid [endoplasmic reticulum] + ATP [endoplasmic reticulum] + CoA [endoplasmic reticulum] | several | - | ACSL5 | -
(reversible) (No9) | 4.6296e-05 prot_A0A087WXM9 [cytosol] + pmet_HMR_2962_REV [endoplasmic reticulum] => (13Z)-octadecenoic acid [endoplasmic reticulum] + ATP [endoplasmic reticulum] + CoA [endoplasmic reticulum] | several | - | MEIKIN | -
(No2) | 4.6296e-05 prot_Q96GR2 [cytosol] + pmet_HMR_2962 [endoplasmic reticulum] => (13Z)-octadecenoyl-CoA [endoplasmic reticulum] + AMP [endoplasmic reticulum] + PPi [endoplasmic reticulum] | several | - | ACSBG1 | -
(No3) | 4.6296e-05 prot_O95573 [cytosol] + pmet_HMR_2962 [endoplasmic reticulum] => (13Z)-octadecenoyl-CoA [endoplasmic reticulum] + AMP [endoplasmic reticulum] + PPi [endoplasmic reticulum] | several | - | ACSL3 | -
(No4) | 4.6296e-05 prot_Q5FVE4 [cytosol] + pmet_HMR_2962 [endoplasmic reticulum] => (13Z)-octadecenoyl-CoA [endoplasmic reticulum] + AMP [endoplasmic reticulum] + PPi [endoplasmic reticulum] | several | - | ACSBG2 | -
(No5) | 4.6296e-05 prot_O14975 [cytosol] + pmet_HMR_2962 [endoplasmic reticulum] => (13Z)-octadecenoyl-CoA [endoplasmic reticulum] + AMP [endoplasmic reticulum] + PPi [endoplasmic reticulum] | several | - | SLC27A2 | -
(No6) | 4.6296e-05 prot_P33121 [cytosol] + pmet_HMR_2962 [endoplasmic reticulum] => (13Z)-octadecenoyl-CoA [endoplasmic reticulum] + AMP [endoplasmic reticulum] + PPi [endoplasmic reticulum] | several | - | ACSL1 | -
(No7) | 4.6296e-05 prot_Q9UKU0 [cytosol] + pmet_HMR_2962 [endoplasmic reticulum] => (13Z)-octadecenoyl-CoA [endoplasmic reticulum] + AMP [endoplasmic reticulum] + PPi [endoplasmic reticulum] | several | - | ACSL6 | -
(No8) | 4.6296e-05 prot_Q9ULC5 [cytosol] + pmet_HMR_2962 [endoplasmic reticulum] => (13Z)-octadecenoyl-CoA [endoplasmic reticulum] + AMP [endoplasmic reticulum] + PPi [endoplasmic reticulum] | several | - | ACSL5 | -
(No9) | 4.6296e-05 prot_A0A087WXM9 [cytosol] + pmet_HMR_2962 [endoplasmic reticulum] => (13Z)-octadecenoyl-CoA [endoplasmic reticulum] + AMP [endoplasmic reticulum] + PPi [endoplasmic reticulum] | several | - | MEIKIN | -
(arm) | AMP + cis-vaccenoyl-CoA + PPi => pmet_HMR_2963 | endoplasmic reticulum | - | ACSL4 or ACSBG1 or ACSL3 or ACSBG2 or SLC27A2 or ACSL1 or ACSL6 or ACSL5 or MEIKIN | -
(No1) | 4.6296e-05 prot_O60488 [cytosol] + pmet_HMR_2963 [endoplasmic reticulum] => ATP [endoplasmic reticulum] + cis-vaccenic acid [endoplasmic reticulum] + CoA [endoplasmic reticulum] | several | - | ACSL4 | -
(reversible) (arm) | ATP + cis-vaccenic acid + CoA => pmet_HMR_2963_REV | endoplasmic reticulum | - | ACSL4 or ACSBG1 or ACSL3 or ACSBG2 or SLC27A2 or ACSL1 or ACSL6 or ACSL5 or MEIKIN | -
(reversible) (No1) | 4.6296e-05 prot_O60488 [cytosol] + pmet_HMR_2963_REV [endoplasmic reticulum] => AMP [endoplasmic reticulum] + cis-vaccenoyl-CoA [endoplasmic reticulum] + PPi [endoplasmic reticulum] | several | - | ACSL4 | -
(reversible) (No2) | 4.6296e-05 prot_Q96GR2 [cytosol] + pmet_HMR_2963_REV [endoplasmic reticulum] => AMP [endoplasmic reticulum] + cis-vaccenoyl-CoA [endoplasmic reticulum] + PPi [endoplasmic reticulum] | several | - | ACSBG1 | -
(reversible) (No3) | 4.6296e-05 prot_O95573 [cytosol] + pmet_HMR_2963_REV [endoplasmic reticulum] => AMP [endoplasmic reticulum] + cis-vaccenoyl-CoA [endoplasmic reticulum] + PPi [endoplasmic reticulum] | several | - | ACSL3 | -
(reversible) (No4) | 4.6296e-05 prot_Q5FVE4 [cytosol] + pmet_HMR_2963_REV [endoplasmic reticulum] => AMP [endoplasmic reticulum] + cis-vaccenoyl-CoA [endoplasmic reticulum] + PPi [endoplasmic reticulum] | several | - | ACSBG2 | -
(reversible) (No5) | 4.6296e-05 prot_O14975 [cytosol] + pmet_HMR_2963_REV [endoplasmic reticulum] => AMP [endoplasmic reticulum] + cis-vaccenoyl-CoA [endoplasmic reticulum] + PPi [endoplasmic reticulum] | several | - | SLC27A2 | -
(reversible) (No6) | 4.6296e-05 prot_P33121 [cytosol] + pmet_HMR_2963_REV [endoplasmic reticulum] => AMP [endoplasmic reticulum] + cis-vaccenoyl-CoA [endoplasmic reticulum] + PPi [endoplasmic reticulum] | several | - | ACSL1 | -
(reversible) (No7) | 4.6296e-05 prot_Q9UKU0 [cytosol] + pmet_HMR_2963_REV [endoplasmic reticulum] => AMP [endoplasmic reticulum] + cis-vaccenoyl-CoA [endoplasmic reticulum] + PPi [endoplasmic reticulum] | several | - | ACSL6 | -
(reversible) (No8) | 4.6296e-05 prot_Q9ULC5 [cytosol] + pmet_HMR_2963_REV [endoplasmic reticulum] => AMP [endoplasmic reticulum] + cis-vaccenoyl-CoA [endoplasmic reticulum] + PPi [endoplasmic reticulum] | several | - | ACSL5 | -
(reversible) (No9) | 4.6296e-05 prot_A0A087WXM9 [cytosol] + pmet_HMR_2963_REV [endoplasmic reticulum] => AMP [endoplasmic reticulum] + cis-vaccenoyl-CoA [endoplasmic reticulum] + PPi [endoplasmic reticulum] | several | - | MEIKIN | -
(No2) | 4.6296e-05 prot_Q96GR2 [cytosol] + pmet_HMR_2963 [endoplasmic reticulum] => ATP [endoplasmic reticulum] + cis-vaccenic acid [endoplasmic reticulum] + CoA [endoplasmic reticulum] | several | - | ACSBG1 | -
(No3) | 4.6296e-05 prot_O95573 [cytosol] + pmet_HMR_2963 [endoplasmic reticulum] => ATP [endoplasmic reticulum] + cis-vaccenic acid [endoplasmic reticulum] + CoA [endoplasmic reticulum] | several | - | ACSL3 | -
(No4) | 4.6296e-05 prot_Q5FVE4 [cytosol] + pmet_HMR_2963 [endoplasmic reticulum] => ATP [endoplasmic reticulum] + cis-vaccenic acid [endoplasmic reticulum] + CoA [endoplasmic reticulum] | several | - | ACSBG2 | -
(No5) | 4.6296e-05 prot_O14975 [cytosol] + pmet_HMR_2963 [endoplasmic reticulum] => ATP [endoplasmic reticulum] + cis-vaccenic acid [endoplasmic reticulum] + CoA [endoplasmic reticulum] | several | - | SLC27A2 | -
(No6) | 4.6296e-05 prot_P33121 [cytosol] + pmet_HMR_2963 [endoplasmic reticulum] => ATP [endoplasmic reticulum] + cis-vaccenic acid [endoplasmic reticulum] + CoA [endoplasmic reticulum] | several | - | ACSL1 | -
(No7) | 4.6296e-05 prot_Q9UKU0 [cytosol] + pmet_HMR_2963 [endoplasmic reticulum] => ATP [endoplasmic reticulum] + cis-vaccenic acid [endoplasmic reticulum] + CoA [endoplasmic reticulum] | several | - | ACSL6 | -
(No8) | 4.6296e-05 prot_Q9ULC5 [cytosol] + pmet_HMR_2963 [endoplasmic reticulum] => ATP [endoplasmic reticulum] + cis-vaccenic acid [endoplasmic reticulum] + CoA [endoplasmic reticulum] | several | - | ACSL5 | -
(No9) | 4.6296e-05 prot_A0A087WXM9 [cytosol] + pmet_HMR_2963 [endoplasmic reticulum] => ATP [endoplasmic reticulum] + cis-vaccenic acid [endoplasmic reticulum] + CoA [endoplasmic reticulum] | several | - | MEIKIN | -
(arm) | (6Z,9Z)-octadecadienoic acid + ATP + CoA => pmet_HMR_2964 | endoplasmic reticulum | - | ACSL4 or ACSBG1 or ACSL3 or ACSBG2 or SLC27A2 or ACSL1 or ACSL6 or ACSL5 or MEIKIN | -
(No1) | 4.6296e-05 prot_O60488 [cytosol] + pmet_HMR_2964 [endoplasmic reticulum] => (6Z,9Z)-octadecadienoyl-CoA [endoplasmic reticulum] + AMP [endoplasmic reticulum] + PPi [endoplasmic reticulum] | several | - | ACSL4 | -
(reversible) (arm) | (6Z,9Z)-octadecadienoyl-CoA + AMP + PPi => pmet_HMR_2964_REV | endoplasmic reticulum | - | ACSL4 or ACSBG1 or ACSL3 or ACSBG2 or SLC27A2 or ACSL1 or ACSL6 or ACSL5 or MEIKIN | -
(reversible) (No1) | 4.6296e-05 prot_O60488 [cytosol] + pmet_HMR_2964_REV [endoplasmic reticulum] => (6Z,9Z)-octadecadienoic acid [endoplasmic reticulum] + ATP [endoplasmic reticulum] + CoA [endoplasmic reticulum] | several | - | ACSL4 | -
(reversible) (No2) | 4.6296e-05 prot_Q96GR2 [cytosol] + pmet_HMR_2964_REV [endoplasmic reticulum] => (6Z,9Z)-octadecadienoic acid [endoplasmic reticulum] + ATP [endoplasmic reticulum] + CoA [endoplasmic reticulum] | several | - | ACSBG1 | -
(reversible) (No3) | 4.6296e-05 prot_O95573 [cytosol] + pmet_HMR_2964_REV [endoplasmic reticulum] => (6Z,9Z)-octadecadienoic acid [endoplasmic reticulum] + ATP [endoplasmic reticulum] + CoA [endoplasmic reticulum] | several | - | ACSL3 | -
(reversible) (No4) | 4.6296e-05 prot_Q5FVE4 [cytosol] + pmet_HMR_2964_REV [endoplasmic reticulum] => (6Z,9Z)-octadecadienoic acid [endoplasmic reticulum] + ATP [endoplasmic reticulum] + CoA [endoplasmic reticulum] | several | - | ACSBG2 | -
(reversible) (No5) | 4.6296e-05 prot_O14975 [cytosol] + pmet_HMR_2964_REV [endoplasmic reticulum] => (6Z,9Z)-octadecadienoic acid [endoplasmic reticulum] + ATP [endoplasmic reticulum] + CoA [endoplasmic reticulum] | several | - | SLC27A2 | -
(reversible) (No6) | 4.6296e-05 prot_P33121 [cytosol] + pmet_HMR_2964_REV [endoplasmic reticulum] => (6Z,9Z)-octadecadienoic acid [endoplasmic reticulum] + ATP [endoplasmic reticulum] + CoA [endoplasmic reticulum] | several | - | ACSL1 | -
(reversible) (No7) | 4.6296e-05 prot_Q9UKU0 [cytosol] + pmet_HMR_2964_REV [endoplasmic reticulum] => (6Z,9Z)-octadecadienoic acid [endoplasmic reticulum] + ATP [endoplasmic reticulum] + CoA [endoplasmic reticulum] | several | - | ACSL6 | -
(reversible) (No8) | 4.6296e-05 prot_Q9ULC5 [cytosol] + pmet_HMR_2964_REV [endoplasmic reticulum] => (6Z,9Z)-octadecadienoic acid [endoplasmic reticulum] + ATP [endoplasmic reticulum] + CoA [endoplasmic reticulum] | several | - | ACSL5 | -
(reversible) (No9) | 4.6296e-05 prot_A0A087WXM9 [cytosol] + pmet_HMR_2964_REV [endoplasmic reticulum] => (6Z,9Z)-octadecadienoic acid [endoplasmic reticulum] + ATP [endoplasmic reticulum] + CoA [endoplasmic reticulum] | several | - | MEIKIN | -
(No2) | 4.6296e-05 prot_Q96GR2 [cytosol] + pmet_HMR_2964 [endoplasmic reticulum] => (6Z,9Z)-octadecadienoyl-CoA [endoplasmic reticulum] + AMP [endoplasmic reticulum] + PPi [endoplasmic reticulum] | several | - | ACSBG1 | -
(No3) | 4.6296e-05 prot_O95573 [cytosol] + pmet_HMR_2964 [endoplasmic reticulum] => (6Z,9Z)-octadecadienoyl-CoA [endoplasmic reticulum] + AMP [endoplasmic reticulum] + PPi [endoplasmic reticulum] | several | - | ACSL3 | -
(No4) | 4.6296e-05 prot_Q5FVE4 [cytosol] + pmet_HMR_2964 [endoplasmic reticulum] => (6Z,9Z)-octadecadienoyl-CoA [endoplasmic reticulum] + AMP [endoplasmic reticulum] + PPi [endoplasmic reticulum] | several | - | ACSBG2 | -
(No5) | 4.6296e-05 prot_O14975 [cytosol] + pmet_HMR_2964 [endoplasmic reticulum] => (6Z,9Z)-octadecadienoyl-CoA [endoplasmic reticulum] + AMP [endoplasmic reticulum] + PPi [endoplasmic reticulum] | several | - | SLC27A2 | -
(No6) | 4.6296e-05 prot_P33121 [cytosol] + pmet_HMR_2964 [endoplasmic reticulum] => (6Z,9Z)-octadecadienoyl-CoA [endoplasmic reticulum] + AMP [endoplasmic reticulum] + PPi [endoplasmic reticulum] | several | - | ACSL1 | -
(No7) | 4.6296e-05 prot_Q9UKU0 [cytosol] + pmet_HMR_2964 [endoplasmic reticulum] => (6Z,9Z)-octadecadienoyl-CoA [endoplasmic reticulum] + AMP [endoplasmic reticulum] + PPi [endoplasmic reticulum] | several | - | ACSL6 | -
(No8) | 4.6296e-05 prot_Q9ULC5 [cytosol] + pmet_HMR_2964 [endoplasmic reticulum] => (6Z,9Z)-octadecadienoyl-CoA [endoplasmic reticulum] + AMP [endoplasmic reticulum] + PPi [endoplasmic reticulum] | several | - | ACSL5 | -
(No9) | 4.6296e-05 prot_A0A087WXM9 [cytosol] + pmet_HMR_2964 [endoplasmic reticulum] => (6Z,9Z)-octadecadienoyl-CoA [endoplasmic reticulum] + AMP [endoplasmic reticulum] + PPi [endoplasmic reticulum] | several | - | MEIKIN | -
(arm) | AMP + nonadecanoyl-CoA + PPi => pmet_HMR_2965 | endoplasmic reticulum | - | ACSL4 or ACSBG1 or ACSL3 or ACSBG2 or SLC27A2 or ACSL1 or ACSL6 or ACSL5 or MEIKIN | -
(No1) | 4.6296e-05 prot_O60488 [cytosol] + pmet_HMR_2965 [endoplasmic reticulum] => ATP [endoplasmic reticulum] + CoA [endoplasmic reticulum] + nonadecylic acid [endoplasmic reticulum] | several | - | ACSL4 | -
(reversible) (arm) | ATP + CoA + nonadecylic acid => pmet_HMR_2965_REV | endoplasmic reticulum | - | ACSL4 or ACSBG1 or ACSL3 or ACSBG2 or SLC27A2 or ACSL1 or ACSL6 or ACSL5 or MEIKIN | -
(reversible) (No1) | 4.6296e-05 prot_O60488 [cytosol] + pmet_HMR_2965_REV [endoplasmic reticulum] => AMP [endoplasmic reticulum] + nonadecanoyl-CoA [endoplasmic reticulum] + PPi [endoplasmic reticulum] | several | - | ACSL4 | -
(reversible) (No2) | 4.6296e-05 prot_Q96GR2 [cytosol] + pmet_HMR_2965_REV [endoplasmic reticulum] => AMP [endoplasmic reticulum] + nonadecanoyl-CoA [endoplasmic reticulum] + PPi [endoplasmic reticulum] | several | - | ACSBG1 | -
(reversible) (No3) | 4.6296e-05 prot_O95573 [cytosol] + pmet_HMR_2965_REV [endoplasmic reticulum] => AMP [endoplasmic reticulum] + nonadecanoyl-CoA [endoplasmic reticulum] + PPi [endoplasmic reticulum] | several | - | ACSL3 | -
(reversible) (No4) | 4.6296e-05 prot_Q5FVE4 [cytosol] + pmet_HMR_2965_REV [endoplasmic reticulum] => AMP [endoplasmic reticulum] + nonadecanoyl-CoA [endoplasmic reticulum] + PPi [endoplasmic reticulum] | several | - | ACSBG2 | -
(reversible) (No5) | 4.6296e-05 prot_O14975 [cytosol] + pmet_HMR_2965_REV [endoplasmic reticulum] => AMP [endoplasmic reticulum] + nonadecanoyl-CoA [endoplasmic reticulum] + PPi [endoplasmic reticulum] | several | - | SLC27A2 | -
(reversible) (No6) | 4.6296e-05 prot_P33121 [cytosol] + pmet_HMR_2965_REV [endoplasmic reticulum] => AMP [endoplasmic reticulum] + nonadecanoyl-CoA [endoplasmic reticulum] + PPi [endoplasmic reticulum] | several | - | ACSL1 | -
(reversible) (No7) | 4.6296e-05 prot_Q9UKU0 [cytosol] + pmet_HMR_2965_REV [endoplasmic reticulum] => AMP [endoplasmic reticulum] + nonadecanoyl-CoA [endoplasmic reticulum] + PPi [endoplasmic reticulum] | several | - | ACSL6 | -
(reversible) (No8) | 4.6296e-05 prot_Q9ULC5 [cytosol] + pmet_HMR_2965_REV [endoplasmic reticulum] => AMP [endoplasmic reticulum] + nonadecanoyl-CoA [endoplasmic reticulum] + PPi [endoplasmic reticulum] | several | - | ACSL5 | -
(reversible) (No9) | 4.6296e-05 prot_A0A087WXM9 [cytosol] + pmet_HMR_2965_REV [endoplasmic reticulum] => AMP [endoplasmic reticulum] + nonadecanoyl-CoA [endoplasmic reticulum] + PPi [endoplasmic reticulum] | several | - | MEIKIN | -
(No2) | 4.6296e-05 prot_Q96GR2 [cytosol] + pmet_HMR_2965 [endoplasmic reticulum] => ATP [endoplasmic reticulum] + CoA [endoplasmic reticulum] + nonadecylic acid [endoplasmic reticulum] | several | - | ACSBG1 | -
(No3) | 4.6296e-05 prot_O95573 [cytosol] + pmet_HMR_2965 [endoplasmic reticulum] => ATP [endoplasmic reticulum] + CoA [endoplasmic reticulum] + nonadecylic acid [endoplasmic reticulum] | several | - | ACSL3 | -
(No4) | 4.6296e-05 prot_Q5FVE4 [cytosol] + pmet_HMR_2965 [endoplasmic reticulum] => ATP [endoplasmic reticulum] + CoA [endoplasmic reticulum] + nonadecylic acid [endoplasmic reticulum] | several | - | ACSBG2 | -
(No5) | 4.6296e-05 prot_O14975 [cytosol] + pmet_HMR_2965 [endoplasmic reticulum] => ATP [endoplasmic reticulum] + CoA [endoplasmic reticulum] + nonadecylic acid [endoplasmic reticulum] | several | - | SLC27A2 | -
(No6) | 4.6296e-05 prot_P33121 [cytosol] + pmet_HMR_2965 [endoplasmic reticulum] => ATP [endoplasmic reticulum] + CoA [endoplasmic reticulum] + nonadecylic acid [endoplasmic reticulum] | several | - | ACSL1 | -
(No7) | 4.6296e-05 prot_Q9UKU0 [cytosol] + pmet_HMR_2965 [endoplasmic reticulum] => ATP [endoplasmic reticulum] + CoA [endoplasmic reticulum] + nonadecylic acid [endoplasmic reticulum] | several | - | ACSL6 | -
(No8) | 4.6296e-05 prot_Q9ULC5 [cytosol] + pmet_HMR_2965 [endoplasmic reticulum] => ATP [endoplasmic reticulum] + CoA [endoplasmic reticulum] + nonadecylic acid [endoplasmic reticulum] | several | - | ACSL5 | -
(No9) | 4.6296e-05 prot_A0A087WXM9 [cytosol] + pmet_HMR_2965 [endoplasmic reticulum] => ATP [endoplasmic reticulum] + CoA [endoplasmic reticulum] + nonadecylic acid [endoplasmic reticulum] | several | - | MEIKIN | -
(arm) | AMP + eicosanoyl-CoA + PPi => pmet_HMR_2966 | endoplasmic reticulum | - | ACSL4 or ACSBG1 or ACSL3 or ACSBG2 or SLC27A2 or ACSL1 or ACSL6 or ACSL5 or MEIKIN | -
(No1) | 4.6296e-05 prot_O60488 [cytosol] + pmet_HMR_2966 [endoplasmic reticulum] => ATP [endoplasmic reticulum] + CoA [endoplasmic reticulum] + eicosanoate [endoplasmic reticulum] | several | - | ACSL4 | -
(reversible) (arm) | ATP + CoA + eicosanoate => pmet_HMR_2966_REV | endoplasmic reticulum | - | ACSL4 or ACSBG1 or ACSL3 or ACSBG2 or SLC27A2 or ACSL1 or ACSL6 or ACSL5 or MEIKIN | -
(reversible) (No1) | 4.6296e-05 prot_O60488 [cytosol] + pmet_HMR_2966_REV [endoplasmic reticulum] => AMP [endoplasmic reticulum] + eicosanoyl-CoA [endoplasmic reticulum] + PPi [endoplasmic reticulum] | several | - | ACSL4 | -
(reversible) (No2) | 4.6296e-05 prot_Q96GR2 [cytosol] + pmet_HMR_2966_REV [endoplasmic reticulum] => AMP [endoplasmic reticulum] + eicosanoyl-CoA [endoplasmic reticulum] + PPi [endoplasmic reticulum] | several | - | ACSBG1 | -
(reversible) (No3) | 4.6296e-05 prot_O95573 [cytosol] + pmet_HMR_2966_REV [endoplasmic reticulum] => AMP [endoplasmic reticulum] + eicosanoyl-CoA [endoplasmic reticulum] + PPi [endoplasmic reticulum] | several | - | ACSL3 | -
(reversible) (No4) | 4.6296e-05 prot_Q5FVE4 [cytosol] + pmet_HMR_2966_REV [endoplasmic reticulum] => AMP [endoplasmic reticulum] + eicosanoyl-CoA [endoplasmic reticulum] + PPi [endoplasmic reticulum] | several | - | ACSBG2 | -
(reversible) (No5) | 4.6296e-05 prot_O14975 [cytosol] + pmet_HMR_2966_REV [endoplasmic reticulum] => AMP [endoplasmic reticulum] + eicosanoyl-CoA [endoplasmic reticulum] + PPi [endoplasmic reticulum] | several | - | SLC27A2 | -
(reversible) (No6) | 4.6296e-05 prot_P33121 [cytosol] + pmet_HMR_2966_REV [endoplasmic reticulum] => AMP [endoplasmic reticulum] + eicosanoyl-CoA [endoplasmic reticulum] + PPi [endoplasmic reticulum] | several | - | ACSL1 | -
(reversible) (No7) | 4.6296e-05 prot_Q9UKU0 [cytosol] + pmet_HMR_2966_REV [endoplasmic reticulum] => AMP [endoplasmic reticulum] + eicosanoyl-CoA [endoplasmic reticulum] + PPi [endoplasmic reticulum] | several | - | ACSL6 | -
(reversible) (No8) | 4.6296e-05 prot_Q9ULC5 [cytosol] + pmet_HMR_2966_REV [endoplasmic reticulum] => AMP [endoplasmic reticulum] + eicosanoyl-CoA [endoplasmic reticulum] + PPi [endoplasmic reticulum] | several | - | ACSL5 | -
(reversible) (No9) | 4.6296e-05 prot_A0A087WXM9 [cytosol] + pmet_HMR_2966_REV [endoplasmic reticulum] => AMP [endoplasmic reticulum] + eicosanoyl-CoA [endoplasmic reticulum] + PPi [endoplasmic reticulum] | several | - | MEIKIN | -
(No2) | 4.6296e-05 prot_Q96GR2 [cytosol] + pmet_HMR_2966 [endoplasmic reticulum] => ATP [endoplasmic reticulum] + CoA [endoplasmic reticulum] + eicosanoate [endoplasmic reticulum] | several | - | ACSBG1 | -
(No3) | 4.6296e-05 prot_O95573 [cytosol] + pmet_HMR_2966 [endoplasmic reticulum] => ATP [endoplasmic reticulum] + CoA [endoplasmic reticulum] + eicosanoate [endoplasmic reticulum] | several | - | ACSL3 | -
(No4) | 4.6296e-05 prot_Q5FVE4 [cytosol] + pmet_HMR_2966 [endoplasmic reticulum] => ATP [endoplasmic reticulum] + CoA [endoplasmic reticulum] + eicosanoate [endoplasmic reticulum] | several | - | ACSBG2 | -
(No5) | 4.6296e-05 prot_O14975 [cytosol] + pmet_HMR_2966 [endoplasmic reticulum] => ATP [endoplasmic reticulum] + CoA [endoplasmic reticulum] + eicosanoate [endoplasmic reticulum] | several | - | SLC27A2 | -
(No6) | 4.6296e-05 prot_P33121 [cytosol] + pmet_HMR_2966 [endoplasmic reticulum] => ATP [endoplasmic reticulum] + CoA [endoplasmic reticulum] + eicosanoate [endoplasmic reticulum] | several | - | ACSL1 | -
(No7) | 4.6296e-05 prot_Q9UKU0 [cytosol] + pmet_HMR_2966 [endoplasmic reticulum] => ATP [endoplasmic reticulum] + CoA [endoplasmic reticulum] + eicosanoate [endoplasmic reticulum] | several | - | ACSL6 | -
(No8) | 4.6296e-05 prot_Q9ULC5 [cytosol] + pmet_HMR_2966 [endoplasmic reticulum] => ATP [endoplasmic reticulum] + CoA [endoplasmic reticulum] + eicosanoate [endoplasmic reticulum] | several | - | ACSL5 | -
(No9) | 4.6296e-05 prot_A0A087WXM9 [cytosol] + pmet_HMR_2966 [endoplasmic reticulum] => ATP [endoplasmic reticulum] + CoA [endoplasmic reticulum] + eicosanoate [endoplasmic reticulum] | several | - | MEIKIN | -
(arm) | (11Z)-eicosenoyl-CoA + AMP + PPi => pmet_HMR_2967 | endoplasmic reticulum | - | ACSL4 or ACSBG1 or ACSL3 or ACSBG2 or SLC27A2 or ACSL1 or ACSL6 or ACSL5 or MEIKIN | -
(No1) | 4.6296e-05 prot_O60488 [cytosol] + pmet_HMR_2967 [endoplasmic reticulum] => ATP [endoplasmic reticulum] + cis-gondoic acid [endoplasmic reticulum] + CoA [endoplasmic reticulum] | several | - | ACSL4 | -
(reversible) (arm) | ATP + cis-gondoic acid + CoA => pmet_HMR_2967_REV | endoplasmic reticulum | - | ACSL4 or ACSBG1 or ACSL3 or ACSBG2 or SLC27A2 or ACSL1 or ACSL6 or ACSL5 or MEIKIN | -
(reversible) (No1) | 4.6296e-05 prot_O60488 [cytosol] + pmet_HMR_2967_REV [endoplasmic reticulum] => (11Z)-eicosenoyl-CoA [endoplasmic reticulum] + AMP [endoplasmic reticulum] + PPi [endoplasmic reticulum] | several | - | ACSL4 | -
(reversible) (No2) | 4.6296e-05 prot_Q96GR2 [cytosol] + pmet_HMR_2967_REV [endoplasmic reticulum] => (11Z)-eicosenoyl-CoA [endoplasmic reticulum] + AMP [endoplasmic reticulum] + PPi [endoplasmic reticulum] | several | - | ACSBG1 | -
(reversible) (No3) | 4.6296e-05 prot_O95573 [cytosol] + pmet_HMR_2967_REV [endoplasmic reticulum] => (11Z)-eicosenoyl-CoA [endoplasmic reticulum] + AMP [endoplasmic reticulum] + PPi [endoplasmic reticulum] | several | - | ACSL3 | -
(reversible) (No4) | 4.6296e-05 prot_Q5FVE4 [cytosol] + pmet_HMR_2967_REV [endoplasmic reticulum] => (11Z)-eicosenoyl-CoA [endoplasmic reticulum] + AMP [endoplasmic reticulum] + PPi [endoplasmic reticulum] | several | - | ACSBG2 | -
(reversible) (No5) | 4.6296e-05 prot_O14975 [cytosol] + pmet_HMR_2967_REV [endoplasmic reticulum] => (11Z)-eicosenoyl-CoA [endoplasmic reticulum] + AMP [endoplasmic reticulum] + PPi [endoplasmic reticulum] | several | - | SLC27A2 | -
(reversible) (No6) | 4.6296e-05 prot_P33121 [cytosol] + pmet_HMR_2967_REV [endoplasmic reticulum] => (11Z)-eicosenoyl-CoA [endoplasmic reticulum] + AMP [endoplasmic reticulum] + PPi [endoplasmic reticulum] | several | - | ACSL1 | -
(reversible) (No7) | 4.6296e-05 prot_Q9UKU0 [cytosol] + pmet_HMR_2967_REV [endoplasmic reticulum] => (11Z)-eicosenoyl-CoA [endoplasmic reticulum] + AMP [endoplasmic reticulum] + PPi [endoplasmic reticulum] | several | - | ACSL6 | -
(reversible) (No8) | 4.6296e-05 prot_Q9ULC5 [cytosol] + pmet_HMR_2967_REV [endoplasmic reticulum] => (11Z)-eicosenoyl-CoA [endoplasmic reticulum] + AMP [endoplasmic reticulum] + PPi [endoplasmic reticulum] | several | - | ACSL5 | -
(reversible) (No9) | 4.6296e-05 prot_A0A087WXM9 [cytosol] + pmet_HMR_2967_REV [endoplasmic reticulum] => (11Z)-eicosenoyl-CoA [endoplasmic reticulum] + AMP [endoplasmic reticulum] + PPi [endoplasmic reticulum] | several | - | MEIKIN | -
(No2) | 4.6296e-05 prot_Q96GR2 [cytosol] + pmet_HMR_2967 [endoplasmic reticulum] => ATP [endoplasmic reticulum] + cis-gondoic acid [endoplasmic reticulum] + CoA [endoplasmic reticulum] | several | - | ACSBG1 | -
(No3) | 4.6296e-05 prot_O95573 [cytosol] + pmet_HMR_2967 [endoplasmic reticulum] => ATP [endoplasmic reticulum] + cis-gondoic acid [endoplasmic reticulum] + CoA [endoplasmic reticulum] | several | - | ACSL3 | -
(No4) | 4.6296e-05 prot_Q5FVE4 [cytosol] + pmet_HMR_2967 [endoplasmic reticulum] => ATP [endoplasmic reticulum] + cis-gondoic acid [endoplasmic reticulum] + CoA [endoplasmic reticulum] | several | - | ACSBG2 | -
(No5) | 4.6296e-05 prot_O14975 [cytosol] + pmet_HMR_2967 [endoplasmic reticulum] => ATP [endoplasmic reticulum] + cis-gondoic acid [endoplasmic reticulum] + CoA [endoplasmic reticulum] | several | - | SLC27A2 | -
(No6) | 4.6296e-05 prot_P33121 [cytosol] + pmet_HMR_2967 [endoplasmic reticulum] => ATP [endoplasmic reticulum] + cis-gondoic acid [endoplasmic reticulum] + CoA [endoplasmic reticulum] | several | - | ACSL1 | -
(No7) | 4.6296e-05 prot_Q9UKU0 [cytosol] + pmet_HMR_2967 [endoplasmic reticulum] => ATP [endoplasmic reticulum] + cis-gondoic acid [endoplasmic reticulum] + CoA [endoplasmic reticulum] | several | - | ACSL6 | -
(No8) | 4.6296e-05 prot_Q9ULC5 [cytosol] + pmet_HMR_2967 [endoplasmic reticulum] => ATP [endoplasmic reticulum] + cis-gondoic acid [endoplasmic reticulum] + CoA [endoplasmic reticulum] | several | - | ACSL5 | -
(No9) | 4.6296e-05 prot_A0A087WXM9 [cytosol] + pmet_HMR_2967 [endoplasmic reticulum] => ATP [endoplasmic reticulum] + cis-gondoic acid [endoplasmic reticulum] + CoA [endoplasmic reticulum] | several | - | MEIKIN | -
(arm) | (13Z)-eicosenoic acid + ATP + CoA => pmet_HMR_2968 | endoplasmic reticulum | - | ACSL4 or ACSBG1 or ACSL3 or ACSBG2 or SLC27A2 or ACSL1 or ACSL6 or ACSL5 or MEIKIN | -
(No1) | 4.6296e-05 prot_O60488 [cytosol] + pmet_HMR_2968 [endoplasmic reticulum] => (13Z)-eicosenoyl-CoA [endoplasmic reticulum] + AMP [endoplasmic reticulum] + PPi [endoplasmic reticulum] | several | - | ACSL4 | -
(reversible) (arm) | (13Z)-eicosenoyl-CoA + AMP + PPi => pmet_HMR_2968_REV | endoplasmic reticulum | - | ACSL4 or ACSBG1 or ACSL3 or ACSBG2 or SLC27A2 or ACSL1 or ACSL6 or ACSL5 or MEIKIN | -
(reversible) (No1) | 4.6296e-05 prot_O60488 [cytosol] + pmet_HMR_2968_REV [endoplasmic reticulum] => (13Z)-eicosenoic acid [endoplasmic reticulum] + ATP [endoplasmic reticulum] + CoA [endoplasmic reticulum] | several | - | ACSL4 | -
(reversible) (No2) | 4.6296e-05 prot_Q96GR2 [cytosol] + pmet_HMR_2968_REV [endoplasmic reticulum] => (13Z)-eicosenoic acid [endoplasmic reticulum] + ATP [endoplasmic reticulum] + CoA [endoplasmic reticulum] | several | - | ACSBG1 | -
(reversible) (No3) | 4.6296e-05 prot_O95573 [cytosol] + pmet_HMR_2968_REV [endoplasmic reticulum] => (13Z)-eicosenoic acid [endoplasmic reticulum] + ATP [endoplasmic reticulum] + CoA [endoplasmic reticulum] | several | - | ACSL3 | -
(reversible) (No4) | 4.6296e-05 prot_Q5FVE4 [cytosol] + pmet_HMR_2968_REV [endoplasmic reticulum] => (13Z)-eicosenoic acid [endoplasmic reticulum] + ATP [endoplasmic reticulum] + CoA [endoplasmic reticulum] | several | - | ACSBG2 | -
(reversible) (No5) | 4.6296e-05 prot_O14975 [cytosol] + pmet_HMR_2968_REV [endoplasmic reticulum] => (13Z)-eicosenoic acid [endoplasmic reticulum] + ATP [endoplasmic reticulum] + CoA [endoplasmic reticulum] | several | - | SLC27A2 | -
(reversible) (No6) | 4.6296e-05 prot_P33121 [cytosol] + pmet_HMR_2968_REV [endoplasmic reticulum] => (13Z)-eicosenoic acid [endoplasmic reticulum] + ATP [endoplasmic reticulum] + CoA [endoplasmic reticulum] | several | - | ACSL1 | -
(reversible) (No7) | 4.6296e-05 prot_Q9UKU0 [cytosol] + pmet_HMR_2968_REV [endoplasmic reticulum] => (13Z)-eicosenoic acid [endoplasmic reticulum] + ATP [endoplasmic reticulum] + CoA [endoplasmic reticulum] | several | - | ACSL6 | -
(reversible) (No8) | 4.6296e-05 prot_Q9ULC5 [cytosol] + pmet_HMR_2968_REV [endoplasmic reticulum] => (13Z)-eicosenoic acid [endoplasmic reticulum] + ATP [endoplasmic reticulum] + CoA [endoplasmic reticulum] | several | - | ACSL5 | -
(reversible) (No9) | 4.6296e-05 prot_A0A087WXM9 [cytosol] + pmet_HMR_2968_REV [endoplasmic reticulum] => (13Z)-eicosenoic acid [endoplasmic reticulum] + ATP [endoplasmic reticulum] + CoA [endoplasmic reticulum] | several | - | MEIKIN | -
(No2) | 4.6296e-05 prot_Q96GR2 [cytosol] + pmet_HMR_2968 [endoplasmic reticulum] => (13Z)-eicosenoyl-CoA [endoplasmic reticulum] + AMP [endoplasmic reticulum] + PPi [endoplasmic reticulum] | several | - | ACSBG1 | -
(No3) | 4.6296e-05 prot_O95573 [cytosol] + pmet_HMR_2968 [endoplasmic reticulum] => (13Z)-eicosenoyl-CoA [endoplasmic reticulum] + AMP [endoplasmic reticulum] + PPi [endoplasmic reticulum] | several | - | ACSL3 | -
(No4) | 4.6296e-05 prot_Q5FVE4 [cytosol] + pmet_HMR_2968 [endoplasmic reticulum] => (13Z)-eicosenoyl-CoA [endoplasmic reticulum] + AMP [endoplasmic reticulum] + PPi [endoplasmic reticulum] | several | - | ACSBG2 | -
(No5) | 4.6296e-05 prot_O14975 [cytosol] + pmet_HMR_2968 [endoplasmic reticulum] => (13Z)-eicosenoyl-CoA [endoplasmic reticulum] + AMP [endoplasmic reticulum] + PPi [endoplasmic reticulum] | several | - | SLC27A2 | -
(No6) | 4.6296e-05 prot_P33121 [cytosol] + pmet_HMR_2968 [endoplasmic reticulum] => (13Z)-eicosenoyl-CoA [endoplasmic reticulum] + AMP [endoplasmic reticulum] + PPi [endoplasmic reticulum] | several | - | ACSL1 | -
(No7) | 4.6296e-05 prot_Q9UKU0 [cytosol] + pmet_HMR_2968 [endoplasmic reticulum] => (13Z)-eicosenoyl-CoA [endoplasmic reticulum] + AMP [endoplasmic reticulum] + PPi [endoplasmic reticulum] | several | - | ACSL6 | -
(No8) | 4.6296e-05 prot_Q9ULC5 [cytosol] + pmet_HMR_2968 [endoplasmic reticulum] => (13Z)-eicosenoyl-CoA [endoplasmic reticulum] + AMP [endoplasmic reticulum] + PPi [endoplasmic reticulum] | several | - | ACSL5 | -
(No9) | 4.6296e-05 prot_A0A087WXM9 [cytosol] + pmet_HMR_2968 [endoplasmic reticulum] => (13Z)-eicosenoyl-CoA [endoplasmic reticulum] + AMP [endoplasmic reticulum] + PPi [endoplasmic reticulum] | several | - | MEIKIN | -
(arm) | 9-eicosenoic acid + ATP + CoA => pmet_HMR_2969 | endoplasmic reticulum | - | ACSL4 or ACSBG1 or ACSL3 or ACSBG2 or SLC27A2 or ACSL1 or ACSL6 or ACSL5 or MEIKIN | -
(No1) | 4.6296e-05 prot_O60488 [cytosol] + pmet_HMR_2969 [endoplasmic reticulum] => 9-eicosenoyl-CoA [endoplasmic reticulum] + AMP [endoplasmic reticulum] + PPi [endoplasmic reticulum] | several | - | ACSL4 | -
(reversible) (arm) | 9-eicosenoyl-CoA + AMP + PPi => pmet_HMR_2969_REV | endoplasmic reticulum | - | ACSL4 or ACSBG1 or ACSL3 or ACSBG2 or SLC27A2 or ACSL1 or ACSL6 or ACSL5 or MEIKIN | -
(reversible) (No1) | 4.6296e-05 prot_O60488 [cytosol] + pmet_HMR_2969_REV [endoplasmic reticulum] => 9-eicosenoic acid [endoplasmic reticulum] + ATP [endoplasmic reticulum] + CoA [endoplasmic reticulum] | several | - | ACSL4 | -
(reversible) (No2) | 4.6296e-05 prot_Q96GR2 [cytosol] + pmet_HMR_2969_REV [endoplasmic reticulum] => 9-eicosenoic acid [endoplasmic reticulum] + ATP [endoplasmic reticulum] + CoA [endoplasmic reticulum] | several | - | ACSBG1 | -
(reversible) (No3) | 4.6296e-05 prot_O95573 [cytosol] + pmet_HMR_2969_REV [endoplasmic reticulum] => 9-eicosenoic acid [endoplasmic reticulum] + ATP [endoplasmic reticulum] + CoA [endoplasmic reticulum] | several | - | ACSL3 | -
(reversible) (No4) | 4.6296e-05 prot_Q5FVE4 [cytosol] + pmet_HMR_2969_REV [endoplasmic reticulum] => 9-eicosenoic acid [endoplasmic reticulum] + ATP [endoplasmic reticulum] + CoA [endoplasmic reticulum] | several | - | ACSBG2 | -
(reversible) (No5) | 4.6296e-05 prot_O14975 [cytosol] + pmet_HMR_2969_REV [endoplasmic reticulum] => 9-eicosenoic acid [endoplasmic reticulum] + ATP [endoplasmic reticulum] + CoA [endoplasmic reticulum] | several | - | SLC27A2 | -
(reversible) (No6) | 4.6296e-05 prot_P33121 [cytosol] + pmet_HMR_2969_REV [endoplasmic reticulum] => 9-eicosenoic acid [endoplasmic reticulum] + ATP [endoplasmic reticulum] + CoA [endoplasmic reticulum] | several | - | ACSL1 | -
(reversible) (No7) | 4.6296e-05 prot_Q9UKU0 [cytosol] + pmet_HMR_2969_REV [endoplasmic reticulum] => 9-eicosenoic acid [endoplasmic reticulum] + ATP [endoplasmic reticulum] + CoA [endoplasmic reticulum] | several | - | ACSL6 | -
(reversible) (No8) | 4.6296e-05 prot_Q9ULC5 [cytosol] + pmet_HMR_2969_REV [endoplasmic reticulum] => 9-eicosenoic acid [endoplasmic reticulum] + ATP [endoplasmic reticulum] + CoA [endoplasmic reticulum] | several | - | ACSL5 | -
(reversible) (No9) | 4.6296e-05 prot_A0A087WXM9 [cytosol] + pmet_HMR_2969_REV [endoplasmic reticulum] => 9-eicosenoic acid [endoplasmic reticulum] + ATP [endoplasmic reticulum] + CoA [endoplasmic reticulum] | several | - | MEIKIN | -
(No2) | 4.6296e-05 prot_Q96GR2 [cytosol] + pmet_HMR_2969 [endoplasmic reticulum] => 9-eicosenoyl-CoA [endoplasmic reticulum] + AMP [endoplasmic reticulum] + PPi [endoplasmic reticulum] | several | - | ACSBG1 | -
(No3) | 4.6296e-05 prot_O95573 [cytosol] + pmet_HMR_2969 [endoplasmic reticulum] => 9-eicosenoyl-CoA [endoplasmic reticulum] + AMP [endoplasmic reticulum] + PPi [endoplasmic reticulum] | several | - | ACSL3 | -
(No4) | 4.6296e-05 prot_Q5FVE4 [cytosol] + pmet_HMR_2969 [endoplasmic reticulum] => 9-eicosenoyl-CoA [endoplasmic reticulum] + AMP [endoplasmic reticulum] + PPi [endoplasmic reticulum] | several | - | ACSBG2 | -
(No5) | 4.6296e-05 prot_O14975 [cytosol] + pmet_HMR_2969 [endoplasmic reticulum] => 9-eicosenoyl-CoA [endoplasmic reticulum] + AMP [endoplasmic reticulum] + PPi [endoplasmic reticulum] | several | - | SLC27A2 | -
(No6) | 4.6296e-05 prot_P33121 [cytosol] + pmet_HMR_2969 [endoplasmic reticulum] => 9-eicosenoyl-CoA [endoplasmic reticulum] + AMP [endoplasmic reticulum] + PPi [endoplasmic reticulum] | several | - | ACSL1 | -
(No7) | 4.6296e-05 prot_Q9UKU0 [cytosol] + pmet_HMR_2969 [endoplasmic reticulum] => 9-eicosenoyl-CoA [endoplasmic reticulum] + AMP [endoplasmic reticulum] + PPi [endoplasmic reticulum] | several | - | ACSL6 | -
(No8) | 4.6296e-05 prot_Q9ULC5 [cytosol] + pmet_HMR_2969 [endoplasmic reticulum] => 9-eicosenoyl-CoA [endoplasmic reticulum] + AMP [endoplasmic reticulum] + PPi [endoplasmic reticulum] | several | - | ACSL5 | -
(No9) | 4.6296e-05 prot_A0A087WXM9 [cytosol] + pmet_HMR_2969 [endoplasmic reticulum] => 9-eicosenoyl-CoA [endoplasmic reticulum] + AMP [endoplasmic reticulum] + PPi [endoplasmic reticulum] | several | - | MEIKIN | -
(arm) | (8Z,11Z)-eicosadienoyl-CoA + AMP + PPi => pmet_HMR_2970 | endoplasmic reticulum | - | ACSL4 or ACSBG1 or ACSL3 or ACSBG2 or SLC27A2 or ACSL1 or ACSL6 or ACSL5 or MEIKIN | -
(No1) | 4.6296e-05 prot_O60488 [cytosol] + pmet_HMR_2970 [endoplasmic reticulum] => 8,11-eicosadienoic acid [endoplasmic reticulum] + ATP [endoplasmic reticulum] + CoA [endoplasmic reticulum] | several | - | ACSL4 | -
(reversible) (arm) | 8,11-eicosadienoic acid + ATP + CoA => pmet_HMR_2970_REV | endoplasmic reticulum | - | ACSL4 or ACSBG1 or ACSL3 or ACSBG2 or SLC27A2 or ACSL1 or ACSL6 or ACSL5 or MEIKIN | -
(reversible) (No1) | 4.6296e-05 prot_O60488 [cytosol] + pmet_HMR_2970_REV [endoplasmic reticulum] => (8Z,11Z)-eicosadienoyl-CoA [endoplasmic reticulum] + AMP [endoplasmic reticulum] + PPi [endoplasmic reticulum] | several | - | ACSL4 | -